A KEGG organism pathway
Organism: Symmachiella dynata (Prokaryotes > Bacteria > Planctomycetota > Symmachiella)
Projected from a reference pathway through KEGG orthologs, so not all of it need apply to this organism.

## Reaction sequence 1 (genes listed for only part of it)
(1) D-Galactose <=> alpha-D-Galactose (R10619, EC 5.1.3.3). Catalysed by aldose 1-epimerase: galM_2 (Mal52_59550).
(2) alpha-D-Galactose => alpha-D-Galactose 1-phosphate. Reaction R01092. No gene is listed for this step.
(3) alpha-D-Galactose 1-phosphate + UDP-glucose <=> UDP-alpha-D-galactose + D-Glucose 1-phosphate. UDP-glucose + alpha-D-Galactose 1-phosphate <=> D-Glucose 1-phosphate + UDP-alpha-D-galactose (R00955, EC 2.7.7.12). Catalysed by UDPglucose--hexose-1-phosphate uridylyltransferase: galT (Mal52_40000).
(4) UDP-alpha-D-galactose <=> UDP-glucose. UDP-glucose <=> UDP-alpha-D-galactose (R00291, EC 5.1.3.2). Catalysed by UDP-glucose 4-epimerase: galE_3 (Mal52_12350), Mal52_12880, galE_4 (Mal52_33260), strE (Mal52_46000).

## Further reactions
- D-Galactonate => 2-Dehydro-3-deoxy-D-galactonate. D-Galactonate <=> 2-Dehydro-3-deoxy-D-galactonate + H2O (R03033, EC 4.2.1.6). Catalysed by galactonate dehydratase: dgoD_2 (Mal52_21810), dgoD_3 (Mal52_25360).
- D-Tagatose 6-phosphate <=> D-Tagatose 1,6-bisphosphate. D-Tagatose 6-phosphate + ATP <=> D-Tagatose 1,6-bisphosphate + ADP (R03236, EC 2.7.1.11). Catalysed by ATP-dependent phosphofructokinase / diphosphate-dependent phosphofructokinase: pfkA (Mal52_02500), pfkA1_1 (Mal52_20120), pfkA1_2 (Mal52_35820).
- alpha-D-Glucose <=> alpha-D-Glucose 6-phosphate. ATP + alpha-D-Glucose <=> ADP + alpha-D-Glucose 6-phosphate (R01786, EC 2.7.1.2). Catalysed by glucokinase: glcK_1 (Mal52_37960), glcK_2 (Mal52_38330), glcK_3 (Mal52_61870).
- D-Glucose 1-phosphate <=> alpha-D-Glucose 6-phosphate (R00959, EC 5.4.2.2). Catalysed by phosphoglucomutase: pgcA (Mal52_11670).

This pathway is Galactose metabolism - Symmachiella dynata.
KEGG pathway sdyn00052
Class: Metabolism > Carbohydrate metabolism
